Organism: Vreelandella azerica. Proteins placed by automatic annotation (unreviewed entries).

Sub-pathway: pyridoxine 5'-phosphate from D-erythrose 4-phosphate
Step 2 of 5: 4-phosphoerythronate dehydrogenase (EC 1.1.1.290). Genes: pdxB (HLB35_01930, A0A7Y3TW50)
  4-phospho-D-erythronate + NAD(+) = (R)-3-hydroxy-2-oxo-4-phosphooxybutanoate + NADH + H(+) [RHEA:18829]
Step 3 of 5: phosphoserine transaminase (EC 2.6.1.52). Genes: serC (HLB35_03570, A0A7Y3XA79)
  O-phospho-L-serine + 2-oxoglutarate = 3-phosphooxypyruvate + L-glutamate [RHEA:14329]
  4-(phosphooxy)-L-threonine + 2-oxoglutarate = (R)-3-hydroxy-2-oxo-4-phosphooxybutanoate + L-glutamate [RHEA:16573]
Step 5 of 5: pyridoxine 5'-phosphate synthase (EC 2.6.99.2). Genes: pdxJ (HLB35_03060, A0A7Y3TVG3)
  3-amino-2-oxopropyl phosphate + 1-deoxy-D-xylulose 5-phosphate = pyridoxine 5'-phosphate + phosphate + 2 H2O + H(+) [RHEA:15265]

Pathway: pyridoxine 5'-phosphate biosynthesis (cofactor biosynthesis) in Vreelandella azerica.
